Organism: Grus americana. Proteins placed by automatic annotation (unreviewed entries).

Member: phosphatidate phosphatase (EC 3.1.3.4); diacylglycerol diphosphate phosphatase (EC 3.6.1.75); 2-lysophosphatidate phosphatase (EC 3.1.3.106). Genes: Plpp1 (GRUAME_R11003, A0A850TNQ0)
  a 1,2-diacyl-sn-glycero-3-phosphate + H2O = a 1,2-diacyl-sn-glycerol + phosphate [RHEA:27429]
  sphing-4-enine 1-phosphate + H2O = sphing-4-enine + phosphate [RHEA:27518]
  1,2-dihexadecanoyl-sn-glycero-3-phosphate + H2O = 1,2-dihexadecanoyl-sn-glycerol + phosphate [RHEA:43236]
  N-(octanoyl)-sphing-4-enine-1-phosphate + H2O = N-octanoylsphing-4-enine + phosphate [RHEA:62040]
  (9Z)-octadecenoyl-sn-glycero-3-phosphate + H2O = (9Z-octadecenoyl)-glycerol + phosphate [RHEA:50884]
  an N-acylsphing-4-enine 1-phosphate + H2O = an N-acylsphing-4-enine + phosphate [RHEA:33743]
  1,2-di-(9Z-octadecenoyl)-sn-glycero-3-phosphate + H2O = 1,2-di-(9Z-octadecenoyl)-sn-glycerol + phosphate [RHEA:43244]
  N-(9Z-octadecenoyl)-ethanolamine phosphate + H2O = N-(9Z-octadecenoyl) ethanolamine + phosphate [RHEA:62160]
  a monoacyl-sn-glycero-3-phosphate + H2O = a monoacylglycerol + phosphate [RHEA:46736]
  1-(9Z-octadecenoyl)-sn-glycero-3-phosphate + H2O = 1-(9Z-octadecenoyl)-sn-glycerol + phosphate [RHEA:39835]
  a 1,2-diacyl-sn-glycerol 3-diphosphate + H2O = a 1,2-diacyl-sn-glycero-3-phosphate + phosphate + H(+) [RHEA:27449]
  a 1-acyl-sn-glycero-3-phosphate + H2O = a 1-acyl-sn-glycerol + phosphate [RHEA:33155]
  1-hexadecanoyl-2-(9Z-octadecenoyl)-sn-glycero-3-phosphate + H2O = 1-hexadecanoyl-2-(9Z-octadecenoyl)-sn-glycerol + phosphate [RHEA:41255]
Other members. Genes: Plpp4 (GRUAME_R01061, A0A850T125), Plpp5 (GRUAME_R05862, A0A850TWY8)

Pathway: phospholipid metabolism (lipid metabolism) in Grus americana.
